Organism: Candidatus Methylomirabilis limnetica. Proteins placed by automatic annotation (unreviewed entries).

Sub-pathway: L-homocysteine from S-adenosyl-L-homocysteine
Step 1 of 1: adenosylhomocysteinase (EC 3.13.2.1). Genes: ahcY (CLG94_08755, A0A2T4TXJ1)
  S-adenosyl-L-homocysteine + H2O = L-homocysteine + adenosine [RHEA:21708]

Pathway: L-homocysteine biosynthesis (amino-acid biosynthesis) in Candidatus Methylomirabilis limnetica.
